formaldehyde oxidation VII (THF pathway) in Oribacterium sp. NK2B42
Subsystem of Oribacterium_sp._NK2B42_[OrispNK2B42_FD]-draft (thh32/MiMiC2), a genome-scale metabolic model of Oribacterium sp. NK2B42. It holds 3 reactions and 1 gene.

1. 5,10-methylenetetrahydrofolate:NADP+ oxidoreductase (rxn00907_c0), EC 1.5.1.5
   NADP + 5-10-Methylenetetrahydrofolate <-> NADPH + 5-10-Methenyltetrahydrofolate  (cytosol)
   Genes: scaffold00014_54843_54082

2. 5,10-Methenyltetrahydrofolate 5-hydrolase(decyclizing) (rxn01211_c0), EC 3.5.4.9
   H2O + 5-10-Methenyltetrahydrofolate <-> H+ + 10-Formyltetrahydrofolate  (cytosol)
   Genes: scaffold00014_54843_54082

3. 10-Formyltetrahydrofolate amidohydrolase (rxn00691_c0), EC 3.5.1.10
   H2O + 10-Formyltetrahydrofolate -> H+ + Formate + Tetrahydrofolate  (cytosol)